Vibrio cholerae infection - Ectopseudomonas hydrolytica
KEGG pathway phf05110
Organism: Ectopseudomonas hydrolytica (Prokaryotes > Bacteria > other Gammaproteobacteria > Ectopseudomonas)
The steps and any description are KEGG's general ones. This genome's genes are matched to them by orthology.
Only part of this genome's gene assignments is listed here.
Class: Human Diseases > Infectious disease: bacterial

Cholera toxin (CTX) is one of the main virulence factors of Vibrio cholerae. Once secreted, CTX B-chain (CTXB) binds to ganglioside GM1 on the surface of the host's cells. After binding takes place, the entire CTX complex is carried from plasma membrane (PM) to endoplasmic reticulum (ER). In the ER, the A-chain (CTXA) is recognized by protein disulfide isomerase (PDI), unfolded, and delivered to the membrane where the membrane-associated ER-oxidase, Ero1, oxidizes PDI to release the CTXA into the protein-conducting channel, Sec61. CTXA is then retro-translocated to the cytosol and induces water and electrolyte secretion by increasing cAMP levels via adenylate cyclase (AC) to exert toxicity. Other than CTX, Vibrio cholerae generates several toxins that are perilous to eukaryotic cells. Zonula occludens toxin (ZOT) causes tight junction disruption through protein kinase C-dependent actin polymerization. RTX toxin (RtxA) causes actin depolymerization by covalently cross-linking actin monomers into dimers, trimers, and higher multimers. Vibrio cholerae cytolysin (VCC) is an important pore-forming toxin. The assembly of VCC anion channels in cells cause vacuolization and lysis.

[Genes]
- gbpA (NLY38_22775): N-acetylglucosamine-binding protein A [K21712]
